# Nicotinate and nicotinamide metabolism - Lysinibacillus sp. B2A1
KEGG pathway lyb00760
Organism: Lysinibacillus sp. B2A1 (Prokaryotes > Bacteria > Bacilli > Lysinibacillus)
Projected from a reference pathway through KEGG orthologs, so not all of it need apply to this organism.
Class: Metabolism > Metabolism of cofactors and vitamins

[NAD biosynthesis, aspartate => quinolinate => NAD (module M00115, complete in this genome)]
(1) L-Aspartate => Iminoaspartate. L-Aspartate + Oxygen <=> Iminoaspartate + Hydrogen peroxide (R00481, EC 1.4.3.16). Catalysed by L-aspartate oxidase: nadB (C3943_20765).
(2) Iminoaspartate => Quinolinate. Quinolinate + 2 H2O + Orthophosphate <=> Iminoaspartate + Glycerone phosphate (R04292, EC 2.5.1.72). Catalysed by quinolinate synthase: C3943_20775.
(3) Quinolinate => Nicotinate D-ribonucleotide. Nicotinate D-ribonucleotide + Diphosphate + CO2 <=> Quinolinate + 5-Phospho-alpha-D-ribose 1-diphosphate (R03348, EC 2.4.2.19). Catalysed by nicotinate-nucleotide pyrophosphorylase (carboxylating): C3943_20770.
(4) Nicotinate D-ribonucleotide <=> Deamino-NAD+. ATP + Nicotinate D-ribonucleotide <=> Diphosphate + Deamino-NAD+ (R03005, EC 2.7.7.18). Catalysed by nicotinate-nucleotide adenylyltransferase: nadD (C3943_01410), nadD (C3943_11930).
(5) Deamino-NAD+ => NAD+. ATP + Deamino-NAD+ + Ammonia <=> AMP + Diphosphate + NAD+ (R00189, EC 6.3.1.5). Catalysed by NAD+ synthase: C3943_23890.

[Further reactions]
  Nicotinate D-ribonucleotide <=> Nicotinate. Nicotinate D-ribonucleotide + Diphosphate + ADP + Orthophosphate <=> Nicotinate + 5-Phospho-alpha-D-ribose 1-diphosphate + ATP + H2O + H+ (R01724, EC 6.3.4.21). Catalysed by nicotinate phosphoribosyltransferase: C3943_01405, C3943_23895.
  Nicotinate D-ribonucleoside <=> Nicotinate. Nicotinate D-ribonucleoside + Orthophosphate <=> Nicotinate + alpha-D-Ribose 1-phosphate + H+ (R02295, EC 2.4.2.1). Catalysed by purine-nucleoside phosphorylase: deoD (C3943_17485).
  Nicotinamide D-ribonucleotide <=> NAD+. ATP + Nicotinamide D-ribonucleotide <=> Diphosphate + NAD+ (R00137, EC 2.7.7.18). Catalysed by nicotinate-nucleotide adenylyltransferase: nadD.
  NAD+ => NADP+. ATP + NAD+ <=> ADP + NADP+ (R00104, EC 2.7.1.23). Catalysed by NAD+ kinase: C3943_04505.
  NAD+ => Nicotinamide. NAD+ + Histone N6-acetyl-L-lysine + H2O <=> Nicotinamide + Histone-L-lysine + O-Acetyl-ADP-ribose + H+ (R10633, EC 2.3.1.286). Catalysed by NAD-dependent protein deacetylase/lipoamidase: C3943_15130.
  NAD+ => Nicotinamide. NAD+ + Protein N6-acetyl-L-lysine + H2O <=> Nicotinamide + Protein lysine + O-Acetyl-ADP-ribose + H+ (R10634, EC 2.3.1.286). Catalysed by NAD-dependent protein deacetylase/lipoamidase: C3943_15130.
  Nicotinamide-beta-riboside <=> Nicotinamide. Nicotinamide-beta-riboside + Orthophosphate <=> Nicotinamide + alpha-D-Ribose 1-phosphate (R02294, EC 2.4.2.1). Catalysed by purine-nucleoside phosphorylase: deoD.

[Modules complete in this genome]
  NAD biosynthesis, aspartate => quinolinate => NAD (M00115)
